Organism: Nocardia coubleae. Proteins placed by automatic annotation (unreviewed entries).

Sub-pathway: 1-deoxy-D-xylulose 5-phosphate from D-glyceraldehyde 3-phosphate and pyruvate
Step 1 of 1: 1-deoxy-D-xylulose-5-phosphate synthase (EC 2.2.1.7). Genes: dxs (HGA10_20290, A0A846WAE3)
  D-glyceraldehyde 3-phosphate + pyruvate + H(+) = 1-deoxy-D-xylulose 5-phosphate + CO2 [RHEA:12605]

Pathway: 1-deoxy-D-xylulose 5-phosphate biosynthesis (metabolic intermediate biosynthesis) in Nocardia coubleae.
